# Lipoic acid metabolism - Anoxybacillus sp. PDR2
KEGG pathway and00785
Organism: Anoxybacillus sp. PDR2 (Prokaryotes > Bacteria > Bacilli > Anoxybacillus)
Genes are placed on KEGG's reference pathway by orthology. The organism may not use every step.
Class: Metabolism > Metabolism of cofactors and vitamins

## Pyruvate oxidation, pyruvate => acetyl-CoA (module M00307, complete in this genome)
1. Pyruvate + Thiamin diphosphate => 2-(alpha-Hydroxyethyl)thiamine diphosphate. Pyruvate + Thiamin diphosphate <=> 2-(alpha-Hydroxyethyl)thiamine diphosphate + CO2 (R00014, EC 1.2.4.1). Catalysed by pyruvate dehydrogenase E1 component subunit alpha: pdhA (GRQ40_05900); pyruvate dehydrogenase E1 component subunit beta: GRQ40_05905.
2. 2-(alpha-Hydroxyethyl)thiamine diphosphate + Enzyme N6-(lipoyl)lysine <=> [Dihydrolipoyllysine-residue acetyltransferase] S-acetyldihydrolipoyllysine + Thiamin diphosphate (R03270, EC 1.2.4.1). Catalysed by pyruvate dehydrogenase E1 component subunit alpha: pdhA; pyruvate dehydrogenase E1 component subunit beta: GRQ40_05905.
3. [Dihydrolipoyllysine-residue acetyltransferase] S-acetyldihydrolipoyllysine => Acetyl-CoA + Enzyme N6-(dihydrolipoyl)lysine. Acetyl-CoA + Enzyme N6-(dihydrolipoyl)lysine <=> CoA + [Dihydrolipoyllysine-residue acetyltransferase] S-acetyldihydrolipoyllysine (R02569, EC 2.3.1.12). Catalysed by pyruvate dehydrogenase E2 component (dihydrolipoyllysine-residue acetyltransferase): GRQ40_02065, GRQ40_04855, GRQ40_05910.
  Alternative to steps 1-3: Pyruvate => Acetyl-CoA. Pyruvate + CoA + NAD+ <=> Acetyl-CoA + CO2 + NADH + H+ (R00209, EC 1.2.1.104). Catalysed by pyruvate dehydrogenase E1 component subunit alpha: pdhA; pyruvate dehydrogenase E1 component subunit beta: GRQ40_05905; dihydrolipoyl dehydrogenase: lpdA (GRQ40_04860), lpdA (GRQ40_05915), lpdA (GRQ40_10570), lpdA (GRQ40_12555); pyruvate dehydrogenase E2 component (dihydrolipoyllysine-residue acetyltransferase): GRQ40_02065, GRQ40_04855, GRQ40_05910.
4. Enzyme N6-(dihydrolipoyl)lysine <=> Enzyme N6-(lipoyl)lysine. Enzyme N6-(dihydrolipoyl)lysine + NAD+ <=> Enzyme N6-(lipoyl)lysine + NADH + H+ (R07618, EC 1.8.1.4). Catalysed by dihydrolipoyl dehydrogenase: lpdA.

## Glycine cleavage system (module M00621, complete in this genome)
1. Glycine + Lipoylprotein <=> [Protein]-S8-aminomethyldihydrolipoyllysine + CO2 (R03425, EC 1.4.4.2). Catalysed by glycine cleavage system P protein (glycine dehydrogenase) subunit 1: GRQ40_12870; glycine cleavage system P protein (glycine dehydrogenase) subunit 2: GRQ40_12865.
2. [Protein]-S8-aminomethyldihydrolipoyllysine + Tetrahydrofolate <=> Dihydrolipoylprotein + 5,10-Methylenetetrahydrofolate + Ammonia (R04125, EC 2.1.2.10). Catalysed by glycine cleavage system T protein (aminomethyltransferase): gcvT (GRQ40_12875).
3. Dihydrolipoylprotein <=> Lipoylprotein. Dihydrolipoylprotein + NAD+ <=> Lipoylprotein + NADH + H+ (R03815, EC 1.8.1.4). Catalysed by dihydrolipoyl dehydrogenase: lpdA.
4. From the substrate of step 2: Glycine + Tetrahydrofolate => Ammonia + 5,10-Methylenetetrahydrofolate. Glycine + Tetrahydrofolate + NAD+ <=> 5,10-Methylenetetrahydrofolate + Ammonia + CO2 + NADH + H+ (R01221, EC 1.4.1.27). Catalysed by glycine cleavage system P protein (glycine dehydrogenase) subunit 1: GRQ40_12870; glycine cleavage system P protein (glycine dehydrogenase) subunit 2: GRQ40_12865; dihydrolipoyl dehydrogenase: lpdA; glycine cleavage system T protein (aminomethyltransferase): gcvT; glycine cleavage system H protein: gcvH (GRQ40_15800).

## Lipoic acid biosynthesis, animals and bacteria, octanoyl-ACP => dihydrolipoyl-H => dihydrolipoyl-E2 (module M00883, complete in this genome)
1. Octanoyl-[acp] => [Glycine cleavage system H]-N6-octanoyl-L-lysine. Octanoyl-[acp] + Glycine cleavage system H <=> [Glycine cleavage system H]-N6-octanoyl-L-lysine + Acyl-carrier protein (R12428, EC 2.3.1.181). Catalysed by lipoyl(octanoyl) transferase: GRQ40_12855.
2. [Glycine cleavage system H]-N6-octanoyl-L-lysine => Dihydrolipoylprotein. [Glycine cleavage system H]-N6-octanoyl-L-lysine + [Fe-S] cluster scaffold protein carrying a [4Fe-4S]2+ cluster + 2 S-Adenosyl-L-methionine + 2 Reduced [2Fe-2S] ferredoxin + 8 H+ <=> Dihydrolipoylprotein + [Fe-S] cluster scaffold protein + 2 Hydrogen sulfide + 4 Fe2+ + 2 L-Methionine + 2 5'-Deoxyadenosine + 2 Oxidized [2Fe-2S] ferredoxin (R12424, EC 2.8.1.8). Catalysed by lipoyl synthase: lipA (GRQ40_15700).
3. Dihydrolipoylprotein => Enzyme N6-(dihydrolipoyl)lysine. Dihydrolipoylprotein + Lipoyl-carrier protein E2 <=> Glycine cleavage system H + Enzyme N6-(dihydrolipoyl)lysine (R12432, EC 2.3.1.204). Catalysed by lipoyl-[GcvH]:protein N-lipoyltransferase: GRQ40_17880.

## Further reactions
  [Lipoyl-carrier protein E2]-N6-octanoyl-L-lysine => Enzyme N6-(dihydrolipoyl)lysine. [Lipoyl-carrier protein E2]-N6-octanoyl-L-lysine + [Fe-S] cluster scaffold protein carrying a [4Fe-4S]2+ cluster + 2 S-Adenosyl-L-methionine + 2 Reduced [2Fe-2S] ferredoxin + 8 H+ <=> Enzyme N6-(dihydrolipoyl)lysine + [Fe-S] cluster scaffold protein + 2 Hydrogen sulfide + 4 Fe2+ + 2 L-Methionine + 2 5'-Deoxyadenosine + 2 Oxidized [2Fe-2S] ferredoxin (R12423, EC 2.8.1.8). Catalysed by lipoyl synthase: lipA.
  Links Enzyme N6-(dihydrolipoyl)lysine + 2-Methylpropanoyl-CoA and [Dihydrolipoyllysine-residue (2-methylpropanoyl)transferase] S-(2-methylpropanoyl)dihydrolipoyllysine. 2-Methylpropanoyl-CoA + Enzyme N6-(dihydrolipoyl)lysine <=> CoA + [Dihydrolipoyllysine-residue (2-methylpropanoyl)transferase] S-(2-methylpropanoyl)dihydrolipoyllysine (R02662, EC 2.3.1.168). Catalysed by 2-oxoisovalerate dehydrogenase E2 component (dihydrolipoyl transacylase): GRQ40_10575, GRQ40_12540.
  Links Enzyme N6-(dihydrolipoyl)lysine + (S)-2-Methylbutanoyl-CoA and [Dihydrolipoyllysine-residue (2-methylpropanoyl)transferase] S-(2-methylbutanoyl)dihydrolipoyllysine. (S)-2-Methylbutanoyl-CoA + Enzyme N6-(dihydrolipoyl)lysine <=> CoA + [Dihydrolipoyllysine-residue (2-methylpropanoyl)transferase] S-(2-methylbutanoyl)dihydrolipoyllysine (R03174, EC 2.3.1.168). Catalysed by 2-oxoisovalerate dehydrogenase E2 component (dihydrolipoyl transacylase): GRQ40_10575, GRQ40_12540.
  Links Enzyme N6-(dihydrolipoyl)lysine + 3-Methylbutanoyl-CoA and [Dihydrolipoyllysine-residue (2-methylpropanoyl)transferase] S-(3-methylbutanoyl)dihydrolipoyllysine. 3-Methylbutanoyl-CoA + Enzyme N6-(dihydrolipoyl)lysine <=> CoA + [Dihydrolipoyllysine-residue (2-methylpropanoyl)transferase] S-(3-methylbutanoyl)dihydrolipoyllysine (R04097, EC 2.3.1.168). Catalysed by 2-oxoisovalerate dehydrogenase E2 component (dihydrolipoyl transacylase): GRQ40_10575, GRQ40_12540.
  2-Oxoglutarate + Thiamin diphosphate => 3-Carboxy-1-hydroxypropyl-ThPP. 2-Oxoglutarate + Thiamin diphosphate <=> 3-Carboxy-1-hydroxypropyl-ThPP + CO2 (R00621, EC 1.2.4.2). Catalysed by 2-oxoglutarate dehydrogenase E1 component: GRQ40_09435.
  3-Carboxy-1-hydroxypropyl-ThPP + Enzyme N6-(lipoyl)lysine <=> [Dihydrolipoyllysine-residue succinyltransferase] S-succinyldihydrolipoyllysine + Thiamin diphosphate (R03316, EC 1.2.4.2). Catalysed by 2-oxoglutarate dehydrogenase E1 component: GRQ40_09435.
  Links Thiamin diphosphate + 3-Methyl-2-oxobutanoic acid and 2-Methyl-1-hydroxypropyl-ThPP. 3-Methyl-2-oxobutanoic acid + Thiamin diphosphate <=> 2-Methyl-1-hydroxypropyl-ThPP + CO2 (R07599, EC 1.2.4.4). Catalysed by 2-oxoisovalerate dehydrogenase E1 component subunit alpha: pdhA (GRQ40_10585), GRQ40_12550; 2-oxoisovalerate dehydrogenase E1 component subunit beta: GRQ40_10580, GRQ40_12545.
  Links 2-Methyl-1-hydroxypropyl-ThPP + Enzyme N6-(lipoyl)lysine and Thiamin diphosphate + [Dihydrolipoyllysine-residue (2-methylpropanoyl)transferase] S-(2-methylpropanoyl)dihydrolipoyllysine. 2-Methyl-1-hydroxypropyl-ThPP + Enzyme N6-(lipoyl)lysine <=> [Dihydrolipoyllysine-residue (2-methylpropanoyl)transferase] S-(2-methylpropanoyl)dihydrolipoyllysine + Thiamin diphosphate (R07600, EC 1.2.4.4). Catalysed by 2-oxoisovalerate dehydrogenase E1 component subunit alpha: pdhA, GRQ40_12550; 2-oxoisovalerate dehydrogenase E1 component subunit beta: GRQ40_10580, GRQ40_12545.
  Links Thiamin diphosphate + 4-Methyl-2-oxopentanoate and 3-Methyl-1-hydroxybutyl-ThPP. 4-Methyl-2-oxopentanoate + Thiamin diphosphate <=> 3-Methyl-1-hydroxybutyl-ThPP + CO2 (R07601, EC 1.2.4.4). Catalysed by 2-oxoisovalerate dehydrogenase E1 component subunit alpha: pdhA, GRQ40_12550; 2-oxoisovalerate dehydrogenase E1 component subunit beta: GRQ40_10580, GRQ40_12545.
  Links 3-Methyl-1-hydroxybutyl-ThPP + Enzyme N6-(lipoyl)lysine and Thiamin diphosphate + [Dihydrolipoyllysine-residue (2-methylpropanoyl)transferase] S-(3-methylbutanoyl)dihydrolipoyllysine. 3-Methyl-1-hydroxybutyl-ThPP + Enzyme N6-(lipoyl)lysine <=> [Dihydrolipoyllysine-residue (2-methylpropanoyl)transferase] S-(3-methylbutanoyl)dihydrolipoyllysine + Thiamin diphosphate (R07602, EC 1.2.4.4). Catalysed by 2-oxoisovalerate dehydrogenase E1 component subunit alpha: pdhA, GRQ40_12550; 2-oxoisovalerate dehydrogenase E1 component subunit beta: GRQ40_10580, GRQ40_12545.
  Links Thiamin diphosphate + (S)-3-Methyl-2-oxopentanoic acid and 2-Methyl-1-hydroxybutyl-ThPP. (S)-3-Methyl-2-oxopentanoic acid + Thiamin diphosphate <=> 2-Methyl-1-hydroxybutyl-ThPP + CO2 (R07603, EC 1.2.4.4). Catalysed by 2-oxoisovalerate dehydrogenase E1 component subunit alpha: pdhA, GRQ40_12550; 2-oxoisovalerate dehydrogenase E1 component subunit beta: GRQ40_10580, GRQ40_12545.
  Links 2-Methyl-1-hydroxybutyl-ThPP + Enzyme N6-(lipoyl)lysine and Thiamin diphosphate + [Dihydrolipoyllysine-residue (2-methylpropanoyl)transferase] S-(2-methylbutanoyl)dihydrolipoyllysine. 2-Methyl-1-hydroxybutyl-ThPP + Enzyme N6-(lipoyl)lysine <=> [Dihydrolipoyllysine-residue (2-methylpropanoyl)transferase] S-(2-methylbutanoyl)dihydrolipoyllysine + Thiamin diphosphate (R07604, EC 1.2.4.4). Catalysed by 2-oxoisovalerate dehydrogenase E1 component subunit alpha: pdhA, GRQ40_12550; 2-oxoisovalerate dehydrogenase E1 component subunit beta: GRQ40_10580, GRQ40_12545.
  [Dihydrolipoyllysine-residue succinyltransferase] S-glutaryldihydrolipoyllysine => Enzyme N6-(dihydrolipoyl)lysine + Glutaryl-CoA. Glutaryl-CoA + Enzyme N6-(dihydrolipoyl)lysine <=> CoA + [Dihydrolipoyllysine-residue succinyltransferase] S-glutaryldihydrolipoyllysine (R02571, EC 2.3.1.61). Catalysed by 2-oxoglutarate dehydrogenase E2 component (dihydrolipoamide succinyltransferase): odhB (GRQ40_09430).
  [Dihydrolipoyllysine-residue succinyltransferase] S-succinyldihydrolipoyllysine => Succinyl-CoA + Enzyme N6-(dihydrolipoyl)lysine. Succinyl-CoA + Enzyme N6-(dihydrolipoyl)lysine <=> CoA + [Dihydrolipoyllysine-residue succinyltransferase] S-succinyldihydrolipoyllysine (R02570, EC 2.3.1.61). Catalysed by 2-oxoglutarate dehydrogenase E2 component (dihydrolipoamide succinyltransferase): odhB.
  (R)-Lipoate => Lipoyl-AMP. ATP + (R)-Lipoate <=> Diphosphate + Lipoyl-AMP (R07770, EC 6.3.1.20). Catalysed by lipoate---protein ligase: GRQ40_16930.
  Octanoic acid => [Lipoyl-carrier protein E2]-N6-octanoyl-L-lysine. ATP + Octanoic acid + Lipoyl-carrier protein E2 <=> [Lipoyl-carrier protein E2]-N6-octanoyl-L-lysine + AMP + Diphosphate (R12429, EC 6.3.1.20). Catalysed by lipoate---protein ligase: GRQ40_16930.
  (R)-Lipoate => Lipoylprotein. ATP + (R)-Lipoate + Glycine cleavage system H <=> Lipoylprotein + AMP + Diphosphate (R12433, EC 6.3.1.20). Catalysed by lipoate---protein ligase: GRQ40_16930.
  Dihydrolipoate => Dihydrolipoyl-AMP. ATP + Dihydrolipoate <=> Dihydrolipoyl-AMP + Diphosphate (R12434). Catalysed by lipoate---protein ligase: GRQ40_16930.
  (R)-Lipoate => Enzyme N6-(lipoyl)lysine. ATP + (R)-Lipoate + Lipoyl-carrier protein E2 <=> Enzyme N6-(lipoyl)lysine + AMP + Diphosphate (R12449, EC 6.3.1.20). Catalysed by lipoate---protein ligase: GRQ40_16930.

## Compounds on the reference map, across all species
CO2; Ammonia; Pyruvate; Acetyl-CoA; 2-Oxoglutarate; Glycine; Thiamin diphosphate; Succinyl-CoA; Tetrahydrofolate; 3-Methyl-2-oxobutanoic acid; 5,10-Methylenetetrahydrofolate; 4-Methyl-2-oxopentanoate; 2-Oxoadipate; Glutaryl-CoA; 2-Methylpropanoyl-CoA; (S)-3-Methyl-2-oxopentanoic acid; [Protein]-S8-aminomethyldihydrolipoyllysine; Octanoyl-CoA; Lipoylprotein; Dihydrolipoate; 3-Methylbutanoyl-CoA; Dihydrolipoylprotein; 2-(alpha-Hydroxyethyl)thiamine diphosphate; 3-Carboxy-1-hydroxypropyl-ThPP; Octanoyl-[acp]; [Dihydrolipoyllysine-residue succinyltransferase] S-glutaryldihydrolipoyllysine; Octanoic acid; Enzyme N6-(lipoyl)lysine; Enzyme N6-(dihydrolipoyl)lysine; 3-Methyl-1-hydroxybutyl-ThPP; [Dihydrolipoyllysine-residue (2-methylpropanoyl)transferase] S-(3-methylbutanoyl)dihydrolipoyllysine; 2-Methyl-1-hydroxypropyl-ThPP; [Dihydrolipoyllysine-residue (2-methylpropanoyl)transferase] S-(2-methylpropanoyl)dihydrolipoyllysine; 2-Methyl-1-hydroxybutyl-ThPP; [Dihydrolipoyllysine-residue (2-methylpropanoyl)transferase] S-(2-methylbutanoyl)dihydrolipoyllysine; (S)-2-Methylbutanoyl-CoA; Lipoyl-AMP; (R)-Lipoate; [Dihydrolipoyllysine-residue succinyltransferase] S-succinyldihydrolipoyllysine; [Dihydrolipoyllysine-residue acetyltransferase] S-acetyldihydrolipoyllysine; [Glycine cleavage system H]-N6-octanoyl-L-lysine; [Lipoyl-carrier protein E2]-N6-octanoyl-L-lysine; Dihydrolipoyl-AMP; 4-Carboxy-1-hydroxybutyryl-ThPP

## Modules complete in this genome
  Glycine cleavage system (M00621)
  Pyruvate oxidation, pyruvate => acetyl-CoA (M00307)
  Lipoic acid biosynthesis, animals and bacteria, octanoyl-ACP => dihydrolipoyl-H => dihydrolipoyl-E2 (M00883)

## Related pathways
  Citrate cycle (TCA cycle); Fatty acid biosynthesis; Glycine, serine and threonine metabolism; Valine, leucine and isoleucine degradation; Lysine degradation; Pyruvate metabolism
